L-proline biosynthesis in Aliivibrio fischeri ES114

Class: Amino-acid biosynthesis. Proteins placed by automatic annotation (unreviewed entries).

Sub-pathway: L-proline from L-glutamate 5-semialdehyde
Step 1 of 1: pyrroline-5-carboxylate reductase (EC 1.5.1.2). Genes: proC (VF_0429, Q5E7S2)
  L-proline + NADP(+) = (S)-1-pyrroline-5-carboxylate + NADPH + 2 H(+) [RHEA:14109]
  L-proline + NAD(+) = (S)-1-pyrroline-5-carboxylate + NADH + 2 H(+) [RHEA:14105]
